Organism: Olea europaea
Source: MapMan bin assignment (PLAZA 5.0)

Component RPL3 (4):
Oeu045923.1, Oeu012737.1, Oeu049805.1, Oeu044830.1

Component RPL10a (5):
Oeu035552.1, Oeu031483.1, Oeu002375.1, Oeu051609.1, Oeu035438.1

Component RPL11 (2):
Oeu019015.1, Oeu005594.1

Component RPL12 (4):
Oeu014954.1, Oeu001353.1, Oeu059975.1, Oeu027988.1

Component RPL13 (5):
Oeu061058.1 Oeu063744.1 Oeu055440.1 Oeu055437.1 Oeu023355.1

Component RPL13a (6):
Oeu006729.1 Oeu018221.1 Oeu022368.1 Oeu015951.1 Oeu006732.1 Oeu016731.1

Component RPL14 (2):
Oeu058822.1, Oeu039676.1

Component RPL15 (2):
Oeu002582.1, Oeu064621.1

Component RPL17 (2):
Oeu023485.1, Oeu058919.3

Component RPL18 (5):
Oeu048766.1, Oeu011463.1, Oeu046671.2, Oeu058903.1, Oeu034279.1

Component RPL18a (3):
Oeu030918.2, Oeu031252.2, Oeu042443.1

Component RPL4 (6):
Oeu019681.1, Oeu035146.1, Oeu018423.1, Oeu060082.1, Oeu029106.1, Oeu039379.1

Component RPL19 (6):
Oeu008341.1, Oeu015976.2, Oeu017667.4, Oeu026272.1, Oeu048318.2, Oeu054111.1

Component RPL21 (3):
Oeu046719.1, Oeu057584.1, Oeu063861.1

Component RPL22 (4):
Oeu017263.1, Oeu043337.1, Oeu043740.2, Oeu045906.1

Component RPL23 (5):
Oeu028900.1, Oeu015429.1, Oeu059399.1, Oeu039656.1, Oeu019869.1

Component RPL23a (1):
Oeu049196.1

Component RPL24 (2):
Oeu021480.1, Oeu041362.1

Component RPL26 (3):
Oeu014244.3, Oeu018922.1, Oeu013317.1

Component RPL27 (4):
Oeu034309.1, Oeu001943.1, Oeu061765.1, Oeu050725.1

Component RPL27a (4):
Oeu015408.1, Oeu036015.1, Oeu036514.1, Oeu059908.1

Component RPL28 (2):
Oeu002521.1, Oeu052816.1

Component RPL5 (5):
Oeu015707.1, Oeu030356.2, Oeu003685.1, Oeu003687.2, Oeu018053.1

Component RPL29 (3):
Oeu019958.1, Oeu019965.1, Oeu036981.1

Component RPL30 (7):
Oeu002185.2, Oeu028392.1, Oeu040743.1, Oeu045766.1, Oeu045779.1, Oeu046384.1, Oeu061473.1

Component RPL31 (4):
Oeu047555.1, Oeu010351.1, Oeu014578.2, Oeu006579.1

Component RPL32 (4):
Oeu003649.1, Oeu029650.1, Oeu057844.1, Oeu064656.1

Component RPL34 (6):
Oeu010867.1, Oeu028294.1, Oeu031155.1, Oeu049683.1, Oeu054880.1, Oeu055119.1

Component RPL35 (4):
Oeu017383.1 Oeu010006.1 Oeu012681.1 Oeu040282.1

Component RPL35a (2):
Oeu006663.1, Oeu038992.1

Component RPL36 (7):
Oeu055207.1, Oeu056272.1, Oeu055225.1, Oeu061651.1, Oeu045393.1, Oeu028432.1, Oeu004101.1

Component RPL36a (3):
Oeu032101.1, Oeu044876.2, Oeu014413.1

Component RPL37 (4):
Oeu027035.1, Oeu028168.1, Oeu033503.1, Oeu063947.1

Component RPL6 (6):
Oeu017745.1, Oeu017746.1, Oeu037490.1, Oeu044958.1, Oeu056303.1, Oeu058313.1

Component RPL37a (3):
Oeu034851.1, Oeu012024.2, Oeu024397.1

Component RPL38 (5):
Oeu015632.1, Oeu022684.1, Oeu027749.1, Oeu034441.1, Oeu056129.3

Component RPL39 (2):
Oeu033402.1, Oeu007069.1

Component RPL40 (4):
Oeu023234.1, Oeu042953.1, Oeu027322.1, Oeu004985.1

Component RPP0 (3):
Oeu062732.1, Oeu001824.1, Oeu028595.1

Component RPP1 (3):
Oeu021655.1 Oeu055386.1 Oeu061024.1

Component RPP2 (6):
Oeu035546.1, Oeu018734.1, Oeu008111.1, Oeu026186.1, Oeu058274.1, Oeu058266.1

Component RPP3 (4):
Oeu044701.1, Oeu044703.1, Oeu000974.1, Oeu064534.1

Component RPL7 (6):
Oeu060124.1, Oeu029601.1, Oeu040342.1, Oeu027832.1, Oeu009880.1, Oeu003861.1

Component RPL7a (3):
Oeu035243.1, Oeu035244.1, Oeu048929.1

Component RPL8 (4):
Oeu022212.1, Oeu060527.1, Oeu005440.1, Oeu053390.1

Component RPL9 (5):
Oeu029330.1, Oeu017362.1, Oeu061041.3, Oeu037983.1, Oeu055414.1

Component RPL10 (5):
Oeu058229.1, Oeu058227.1, Oeu005349.1, Oeu025213.1, Oeu064694.1

MapMan bin: Protein biosynthesis > ribosome biogenesis > large ribosomal subunit (LSU) > LSU proteome
Identifier: 17.1.2.1
Parent bin: Protein biosynthesis > ribosome biogenesis > large ribosomal subunit (LSU)
Child terms with annotated genes: Protein biosynthesis > ribosome biogenesis > large ribosomal subunit (LSU) > LSU proteome > component RPL3 (4); Protein biosynthesis > ribosome biogenesis > large ribosomal subunit (LSU) > LSU proteome > component RPL10a (5); Protein biosynthesis > ribosome biogenesis > large ribosomal subunit (LSU) > LSU proteome > component RPL11 (2); Protein biosynthesis > ribosome biogenesis > large ribosomal subunit (LSU) > LSU proteome > component RPL12 (4); Protein biosynthesis > ribosome biogenesis > large ribosomal subunit (LSU) > LSU proteome > component RPL13 (5); Protein biosynthesis > ribosome biogenesis > large ribosomal subunit (LSU) > LSU proteome > component RPL13a (6); Protein biosynthesis > ribosome biogenesis > large ribosomal subunit (LSU) > LSU proteome > component RPL14 (2); Protein biosynthesis > ribosome biogenesis > large ribosomal subunit (LSU) > LSU proteome > component RPL15 (2); Protein biosynthesis > ribosome biogenesis > large ribosomal subunit (LSU) > LSU proteome > component RPL17 (2); Protein biosynthesis > ribosome biogenesis > large ribosomal subunit (LSU) > LSU proteome > component RPL18 (5); Protein biosynthesis > ribosome biogenesis > large ribosomal subunit (LSU) > LSU proteome > component RPL18a (3); Protein biosynthesis > ribosome biogenesis > large ribosomal subunit (LSU) > LSU proteome > component RPL4 (6); Protein biosynthesis > ribosome biogenesis > large ribosomal subunit (LSU) > LSU proteome > component RPL19 (6); Protein biosynthesis > ribosome biogenesis > large ribosomal subunit (LSU) > LSU proteome > component RPL21 (3); Protein biosynthesis > ribosome biogenesis > large ribosomal subunit (LSU) > LSU proteome > component RPL22 (4); Protein biosynthesis > ribosome biogenesis > large ribosomal subunit (LSU) > LSU proteome > component RPL23 (5); Protein biosynthesis > ribosome biogenesis > large ribosomal subunit (LSU) > LSU proteome > component RPL23a (1); Protein biosynthesis > ribosome biogenesis > large ribosomal subunit (LSU) > LSU proteome > component RPL24 (2); Protein biosynthesis > ribosome biogenesis > large ribosomal subunit (LSU) > LSU proteome > component RPL26 (3); Protein biosynthesis > ribosome biogenesis > large ribosomal subunit (LSU) > LSU proteome > component RPL27 (4); Protein biosynthesis > ribosome biogenesis > large ribosomal subunit (LSU) > LSU proteome > component RPL27a (4); Protein biosynthesis > ribosome biogenesis > large ribosomal subunit (LSU) > LSU proteome > component RPL28 (2); Protein biosynthesis > ribosome biogenesis > large ribosomal subunit (LSU) > LSU proteome > component RPL5 (5); Protein biosynthesis > ribosome biogenesis > large ribosomal subunit (LSU) > LSU proteome > component RPL29 (3); Protein biosynthesis > ribosome biogenesis > large ribosomal subunit (LSU) > LSU proteome > component RPL30 (7); Protein biosynthesis > ribosome biogenesis > large ribosomal subunit (LSU) > LSU proteome > component RPL31 (4); Protein biosynthesis > ribosome biogenesis > large ribosomal subunit (LSU) > LSU proteome > component RPL32 (4); Protein biosynthesis > ribosome biogenesis > large ribosomal subunit (LSU) > LSU proteome > component RPL34 (6); Protein biosynthesis > ribosome biogenesis > large ribosomal subunit (LSU) > LSU proteome > component RPL35 (4); Protein biosynthesis > ribosome biogenesis > large ribosomal subunit (LSU) > LSU proteome > component RPL35a (2); Protein biosynthesis > ribosome biogenesis > large ribosomal subunit (LSU) > LSU proteome > component RPL36 (7); Protein biosynthesis > ribosome biogenesis > large ribosomal subunit (LSU) > LSU proteome > component RPL36a (3); Protein biosynthesis > ribosome biogenesis > large ribosomal subunit (LSU) > LSU proteome > component RPL37 (4); Protein biosynthesis > ribosome biogenesis > large ribosomal subunit (LSU) > LSU proteome > component RPL6 (6); Protein biosynthesis > ribosome biogenesis > large ribosomal subunit (LSU) > LSU proteome > component RPL37a (3); Protein biosynthesis > ribosome biogenesis > large ribosomal subunit (LSU) > LSU proteome > component RPL38 (5); Protein biosynthesis > ribosome biogenesis > large ribosomal subunit (LSU) > LSU proteome > component RPL39 (2); Protein biosynthesis > ribosome biogenesis > large ribosomal subunit (LSU) > LSU proteome > component RPL40 (4); Protein biosynthesis > ribosome biogenesis > large ribosomal subunit (LSU) > LSU proteome > component RPP0 (3); Protein biosynthesis > ribosome biogenesis > large ribosomal subunit (LSU) > LSU proteome > component RPP1 (3); Protein biosynthesis > ribosome biogenesis > large ribosomal subunit (LSU) > LSU proteome > component RPP2 (6); Protein biosynthesis > ribosome biogenesis > large ribosomal subunit (LSU) > LSU proteome > component RPP3 (4); Protein biosynthesis > ribosome biogenesis > large ribosomal subunit (LSU) > LSU proteome > component RPL7 (6); Protein biosynthesis > ribosome biogenesis > large ribosomal subunit (LSU) > LSU proteome > component RPL7a (3); Protein biosynthesis > ribosome biogenesis > large ribosomal subunit (LSU) > LSU proteome > component RPL8 (4); Protein biosynthesis > ribosome biogenesis > large ribosomal subunit (LSU) > LSU proteome > component RPL9 (5); Protein biosynthesis > ribosome biogenesis > large ribosomal subunit (LSU) > LSU proteome > component RPL10 (5)
